Glutathione metabolism - Apteryx mantelli mantelli (North Island brown kiwi)
KEGG pathway aam00480
Organism: Apteryx mantelli mantelli (North Island brown kiwi) (Eukaryotes > Animals > Birds > Palaeognathae)
Derived from the reference map by orthology, which does not show that the pathway is active here.
Class: Metabolism > Metabolism of other amino acids

Glutathione biosynthesis, glutamate => glutathione (module M00118, complete in this genome):
1. L-Glutamate => gamma-L-Glutamyl-L-cysteine. ATP + L-Glutamate + L-Cysteine <=> ADP + Orthophosphate + gamma-L-Glutamyl-L-cysteine (R00894, EC 6.3.2.2). Catalysed by glutamate---cysteine ligase catalytic subunit: GCLC (106493252); glutamate---cysteine ligase regulatory subunit: GCLM (106499775).
2. gamma-L-Glutamyl-L-cysteine => Glutathione. ATP + gamma-L-Glutamyl-L-cysteine + Glycine <=> ADP + Orthophosphate + Glutathione (R00497, EC 6.3.2.3). Catalysed by glutathione synthase: GSS (106490167).

Further reactions:
gamma-L-Glutamyl-L-cysteine => L-Cysteine + 5-Oxoproline. gamma-L-Glutamyl-L-cysteine <=> 5-Oxoproline + L-Cysteine (R02743, EC 4.3.2.9). Catalysed by gamma-glutamylcyclotransferase: GGCT (106491250).
NADPH + Glutathione disulfide => NADP+ + Glutathione. 2 Glutathione + NADP+ <=> Glutathione disulfide + NADPH + H+ (R00115, EC 1.8.1.7). Catalysed by glutathione reductase (NADPH): GSR (106494816).
Glutathione => Glutathione disulfide. Hydrogen peroxide + 2 Glutathione <=> Glutathione disulfide + 2 H2O (R00274, EC 1.11.1.9). Catalysed by glutathione peroxidase: GPX2 (106487952), GPX3 (106493630), 106489532, GPX7 (106491067), 106491140.
Glutathione => Cys-Gly + L-Glutamate. Glutathione + H2O <=> Cys-Gly + L-Glutamate (R00494, EC 3.4.19.13). Catalysed by gamma-glutamyltranspeptidase / glutathione hydrolase: 106484203, GGT7 (106499902); gamma-glutamyltranspeptidase / glutathione hydrolase / leukotriene-C4 hydrolase: GGT1 (106486250), GGT5 (106486335).
Cys-Gly => Glycine + L-Cysteine. Cys-Gly + H2O <=> L-Cysteine + Glycine (R00899, EC 3.4.11.1, 3.4.11.2). Catalysed by aminopeptidase N: ANPEP (106496831); cytosol aminopeptidase: LAP3 (106498736).
Glutathione + L-Amino acid => (5-L-Glutamyl)-L-amino acid + Cys-Gly. Glutathione + L-Amino acid <=> Cys-Gly + (5-L-Glutamyl)-L-amino acid (R01262, EC 2.3.2.2). Catalysed by gamma-glutamyltranspeptidase / glutathione hydrolase: 106484203, GGT7; gamma-glutamyltranspeptidase / glutathione hydrolase / leukotriene-C4 hydrolase: GGT1, GGT5.
(5-L-Glutamyl)-L-amino acid <=> 5-Oxoproline + L-Amino acid (R03749, EC 4.3.2.9). Catalysed by gamma-glutamylcyclotransferase: GGCT.
Glutathione => Glutathione disulfide. Insulin + 2 Glutathione <=> Reduced insulin + Glutathione disulfide (R02824, EC 1.8.4.2). Catalysed by protein-disulfide reductase (glutathione): TXNDC12 (106491077).
Glutathione => Glutathione disulfide. Lipid hydroperoxide + 2 Glutathione <=> Lipid + Glutathione disulfide + 2 H2O (R03167, EC 1.11.1.12). Catalysed by phospholipid-hydroperoxide glutathione peroxidase: GPX4 (106493531).
RX + Glutathione => R-S-Glutathione. RX + Glutathione <=> Halide + R-S-Glutathione (R03522, EC 2.5.1.18). Catalysed by glutathione S-transferase: GSTO1 (106498537), MGST2 (106491946), 106489808, MGST1 (106488381), 106493242, 106493243, 106493249, 106493251, 106493253, 106486241, 106486242, MGST3 (106494009); prostaglandin-H2 D-isomerase / glutathione transferase: HPGDS (106491909); glutathione S-transferase kappa 1: GSTK1 (106497246); glutathione transferase: LANCL1 (106492452).
R-S-Glutathione => R-S-Cysteinylglycine + L-Glutamate. R-S-Glutathione + H2O <=> R-S-Cysteinylglycine + L-Glutamate (R03916, EC 2.3.2.2). Catalysed by gamma-glutamyltranspeptidase / glutathione hydrolase: 106484203, GGT7; gamma-glutamyltranspeptidase / glutathione hydrolase / leukotriene-C4 hydrolase: GGT1, GGT5.
R-S-Cysteinylglycine => S-Substituted L-cysteine + Glycine. R-S-Cysteinylglycine + H2O <=> S-Substituted L-cysteine + Glycine (R04951, EC 3.4.11.1, 3.4.11.2). Catalysed by aminopeptidase N: ANPEP; cytosol aminopeptidase: LAP3.
S-Substituted L-cysteine + Acetyl-CoA => S-Substituted N-acetyl-L-cysteine. Acetyl-CoA + S-Substituted L-cysteine <=> CoA + S-Substituted N-acetyl-L-cysteine (R04950, EC 2.3.1.80). Catalysed by N-acetyltransferase 8: 106485319.
Glutathione => Glutathione disulfide. Protein dithiol + Glutathione disulfide <=> Protein disulfide + 2 Glutathione (R03915, EC 1.8.4.2). Catalysed by protein-disulfide reductase (glutathione): TXNDC12.
Glutathione <=> Cys-Gly + 5-Oxoproline (R11861, EC 4.3.2.7). Catalysed by glutathione-specific gamma-glutamylcyclotransferase: CHAC2 (106490366).
Glutathione => Glutathione disulfide. 2 Glutathione + ROOH <=> Glutathione disulfide + H2O + ROH (R12578, EC 1.11.1.27). Catalysed by peroxiredoxin 6: PRDX6 (106499702).
Spermidine => Spermine. S-Adenosylmethioninamine + Spermidine <=> 5'-Methylthioadenosine + Spermine (R02869, EC 2.5.1.22). Catalysed by spermine synthase: SMS (106492122).
Tryparedoxin => Tryparedoxin disulfide. 2'-Deoxyribonucleoside diphosphate + Tryparedoxin disulfide + H2O <=> Ribonucleoside diphosphate + Tryparedoxin (R08363, EC 1.17.4.1). Catalysed by ribonucleoside-diphosphate reductase subunit M1: RRM1 (106489774); ribonucleoside-diphosphate reductase subunit M2: RRM2B (106483902), RRM2 (106494774).
Trypanothione => Trypanothione disulfide. 2'-Deoxyribonucleoside diphosphate + Trypanothione disulfide + H2O <=> Ribonucleoside diphosphate + Trypanothione (R08364, EC 1.17.4.1). Catalysed by ribonucleoside-diphosphate reductase subunit M1: RRM1; ribonucleoside-diphosphate reductase subunit M2: RRM2B, RRM2.
NADP+ => NADPH. Isocitrate + NADP+ <=> 2-Oxoglutarate + CO2 + NADPH + H+ (R00267, EC 1.1.1.42). Catalysed by isocitrate dehydrogenase: IDH1 (106492466), IDH2 (106496838).
NADP+ => NADPH. 6-Phospho-D-gluconate + NADP+ <=> D-Ribulose 5-phosphate + CO2 + NADPH + H+ (R01528, EC 1.1.1.44). Catalysed by 6-phosphogluconate dehydrogenase: PGD (106499068).
L-Ornithine => Putrescine. L-Ornithine <=> Putrescine + CO2 (R00670, EC 4.1.1.17). Catalysed by ornithine decarboxylase: ODC1 (106494757).
Putrescine => Spermidine. S-Adenosylmethioninamine + Putrescine <=> 5'-Methylthioadenosine + Spermidine (R01920, EC 2.5.1.16). Catalysed by spermidine synthase: SRM (106482446).
Cadaverine => Aminopropylcadaverine. S-Adenosylmethioninamine + Cadaverine <=> 5'-Methylthioadenosine + Aminopropylcadaverine (R08359, EC 2.5.1.16). Catalysed by spermidine synthase: SRM.

Modules complete in this genome:
Glutathione biosynthesis, glutamate => glutathione (M00118)
